RNA biosynthesis > transcriptional activation
Chondrus crispus, MapMan bin assignment (Mercator4 X4, Ensembl Plants 39)

Identifier: 15.7
Parent bin: RNA biosynthesis
Child terms with annotated genes: RNA biosynthesis > transcriptional activation > C2C2 superfamily (2); RNA biosynthesis > transcriptional activation > MYB superfamily (18); RNA biosynthesis > transcriptional activation > HB (Homeobox) superfamily (1); RNA biosynthesis > transcriptional activation > bZIP superfamily (10); RNA biosynthesis > transcriptional activation > NIN-like superfamily (1); RNA biosynthesis > transcriptional activation > CPP1-like transcription factor (2); RNA biosynthesis > transcriptional activation > E2F/DP transcription factor (3); RNA biosynthesis > transcriptional activation > HSF (heat shock) transcription factor (1); RNA biosynthesis > transcriptional activation > C2H2 zinc finger transcription factor (3); RNA biosynthesis > transcriptional activation > C3H zinc finger transcription factor (3); RNA biosynthesis > transcriptional activation > JUMONJI transcription factor (4); RNA biosynthesis > transcriptional activation > bHLH transcription factor (1); RNA biosynthesis > transcriptional activation > BSD transcription factor (1); RNA biosynthesis > transcriptional activation > PLATZ transcription factor (1); RNA biosynthesis > transcriptional activation > NF-Y transcription factor complex (1)

RNA biosynthesis > transcriptional activation > C2C2 superfamily (2):
- CHC_T00000149001 (hypothetical protein)
- CHC_T00004893001 (hypothetical protein)

RNA biosynthesis > transcriptional activation > MYB superfamily (18):
CHC_T00000320001, CHC_T00001055001, CHC_T00001660001, CHC_T00002252001, CHC_T00004287001, CHC_T00005183001, CHC_T00006040001, CHC_T00006586001, CHC_T00006666001, CHC_T00006844001, CHC_T00006883001, CHC_T00007941001, CHC_T00007964001, CHC_T00007971001, CHC_T00008009001, CHC_T00008608001, CHC_T00009167001, CHC_T00010229001

RNA biosynthesis > transcriptional activation > HB (Homeobox) superfamily (1):
- CHC_T00007649001 (hypothetical protein)

RNA biosynthesis > transcriptional activation > bZIP superfamily (10):
CHC_T00000690001, CHC_T00001906001, CHC_T00002039001, CHC_T00004528001, CHC_T00004835001, CHC_T00005056001, CHC_T00005752001, CHC_T00006078001, CHC_T00006080001, CHC_T00006489001

RNA biosynthesis > transcriptional activation > NIN-like superfamily (1):
CHC_T00000009001

RNA biosynthesis > transcriptional activation > CPP1-like transcription factor (2):
- CHC_T00004019001 (hypothetical protein)
- CHC_T00005507001 (hypothetical protein)

RNA biosynthesis > transcriptional activation > E2F/DP transcription factor (3):
CHC_T00003626001 CHC_T00005080001 CHC_T00004865001

RNA biosynthesis > transcriptional activation > HSF (heat shock) transcription factor (1):
- CHC_T00010102001 (Heat Shock Transcription Factor, HSF)

RNA biosynthesis > transcriptional activation > C2H2 zinc finger transcription factor (3):
- CHC_T00007191001 (hypothetical protein)
- CHC_T00004159001 (hypothetical protein)
- CHC_T00008039001 (hypothetical protein)

RNA biosynthesis > transcriptional activation > C3H zinc finger transcription factor (3):
- CHC_T00006877001 (hypothetical protein)
- CHC_T00000014001 (hypothetical protein)
- CHC_T00008204001 (hypothetical protein)

RNA biosynthesis > transcriptional activation > JUMONJI transcription factor (4):
CHC_T00001463001, CHC_T00005164001, CHC_T00004626001, CHC_T00007939001

RNA biosynthesis > transcriptional activation > bHLH transcription factor (1):
- CHC_T00006059001 (hypothetical protein)

RNA biosynthesis > transcriptional activation > BSD transcription factor (1):
CHC_T00007446001

RNA biosynthesis > transcriptional activation > PLATZ transcription factor (1):
- CHC_T00007516001 (hypothetical protein)

RNA biosynthesis > transcriptional activation > NF-Y transcription factor complex (1):
- CHC_T00006861001 (hypothetical protein)
